Arginine and proline metabolism in Veillonella tobetsuensis (metagenomic species pangenome msp_1329)
Subsystem of Gut microbiome atlas model msp_1329, a genome-scale metabolic model of Veillonella tobetsuensis (metagenomic species pangenome msp_1329). It holds 24 reactions.
The model file names no subsystems; reactions are grouped by the subsystem or pathway that their identifiers have in BiGG, VMH, KEGG or MetaCyc, so a group may be only a fragment of its pathway.

- L-Arginine + H+ → CO2 + Agmatine in the cytosol. L-Arginine carboxy-lyase (EC 4.1.1.19), no gene assigned.
- H2O + Agmatine → Urea + Putrescine in the cytosol. Agmatine amidinohydrolase (EC 3.5.3.11), no gene assigned.
- Acetyl-CoA + Putrescine → CoA + H+ + N-Acetylputrescine in the cytosol. Acetyl-CoA:alkane-alpha,omega-diamine N-acetyltransferase (EC 2.3.1.57), no gene assigned.
- 2-Oxoglutarate + Putrescine ⇌ L-Glutamate + 4-Aminobutanal in the cytosol. putrescine:2-oxoglutarate aminotransferase (EC 2.6.1.29, 2.6.1.82), no gene assigned.
- ATP + L-Glutamate + H+ ⇌ ADP + L-Glutamyl 5-phosphate in the cytosol. ATP:L-glutamate 5-phosphotransferase (EC 2.7.2.11), no gene assigned.
- NADP + Phosphate + L-Glutamate5-semialdehyde ⇌ NADPH + L-Glutamyl 5-phosphate in the cytosol. L-Glutamate-5-semialdehyde:NADP+ 5-oxidoreductase (phosphorylationg) (EC 1.2.1.41), no gene assigned.
- Acetyl-CoA + L-Glutamate → CoA + H+ + N-Acetyl-L-glutamate in the cytosol. Acetyl-CoA:L-glutamate N-acetyltransferase (EC 2.3.1.1), no gene assigned.
- ATP + H+ + N-Acetyl-L-glutamate ⇌ ADP + n-acetylglutamyl-phosphate in the cytosol. ATP:N-acetyl-L-glutamate 5-phosphotransferase (EC 2.7.2.8), no gene assigned.
- NADP + Phosphate + 2-Acetamido-5-oxopentanoate ⇌ NADPH + n-acetylglutamyl-phosphate in the cytosol. N-Acetyl-L-glutamate-5-semialdehyde:NADP+ 5-oxidoreductase (EC 1.2.1.38), no gene assigned.
- 2-Oxoglutarate + N-Acetylornithine ⇌ L-Glutamate + 2-Acetamido-5-oxopentanoate in the cytosol. N2-Acetyl-L-ornithine:2-oxoglutarate aminotransferase (EC 2.6.1.11), no gene assigned.
- H2O + NADP + 4-Aminobutanal → NADPH + 2 H+ + GABA in the cytosol. 4-Aminobutyraldehyde:NAD+ oxidoreductase (EC 1.2.1.3), no gene assigned.
- H2O + Homocarnosine ⇌ L-Histidine + GABA in the cytosol. alpha-Aminobutyryl histidine hydrolase (EC 3.4.13.3), no gene assigned.
- H2O + NAD + 4-Aminobutanal → NADH + 2 H+ + GABA in the cytosol. 4-aminobutanal:NAD+ 1-oxidoreductase (EC 1.2.1.19, 1.2.1.3), no gene assigned.
- H2O + N-Acetylornithine → Acetate + Ornithine in the cytosol. N2-Acetyl-L-ornithine amidohydrolase (EC 3.5.1.14, 3.5.1.16), no gene assigned.
- Ornithine + H+ → CO2 + Putrescine in the cytosol. L-Ornithine carboxy-lyase (EC 4.1.1.17), no gene assigned.
- Ornithine + Carbamoylphosphate → Phosphate + 2 H+ + Citrulline in the cytosol. Carbamoyl-phosphate:L-ornithine carbamoyltransferase (EC 2.1.3.3), no gene assigned.
- NAD + L-Proline ⇌ NADH + H+ + 1-Pyrroline-5-carboxylate in the cytosol. L-Proline:NAD+ 5-oxidoreductase (EC 1.5.1.2), no gene assigned.
- NADP + L-Proline ⇌ NADPH + H+ + 1-Pyrroline-5-carboxylate in the cytosol. L-Proline:NADP+ 5-oxidoreductase (EC 1.5.1.2), no gene assigned.
- H2O + 4-Guanidinobutanamide → NH3 + 4-Guanidinobutanoate in the cytosol. 4-Guanidinobutanamide amidohydrolase (EC 3.5.1.4), no gene assigned.
- 2 H2O + ATP + N-Methylhydantoin → ADP + Phosphate + 2 H+ + N-Carbamoylsarcosine in the cytosol. N-Methylimidazolidine-2,4-dione amidohydrolase (ATP-hydrolysing) (EC 3.5.2.14), no gene assigned.
- NAD + trans-4-Hydroxy-L-proline ⇌ NADH + H+ + 3-Hydroxy-L-1-pyrroline-5-carboxylate in the cytosol. trans-4-Hydroxy-L-proline:NAD+ 5-oxidoreductase (EC 1.5.1.2, 1.5.1.12), no gene assigned.
- NADP + trans-4-Hydroxy-L-proline ⇌ NADPH + H+ + 3-Hydroxy-L-1-pyrroline-5-carboxylate in the cytosol. trans-4-Hydroxy-L-proline:NADP+ 5-oxidoreductase (EC 1.5.1.2, 1.5.1.12), no gene assigned.
- H2O + NAD + N4-Acetylaminobutanal → NADH + 2 H+ + 4-Acetamidobutanoate in the cytosol. N4-Acetylaminobutanal:NAD+ oxidoreductase (EC 1.2.1.3), no gene assigned.
- D-Aspartate + 4-Hydroxy-2-oxoglutarate ⇌ Oxaloacetate + 4-Hydroxy-L-glutamate in the cytosol. D-Aspartate:2-oxoglutarate aminotransferase (EC 2.6.1.21), no gene assigned.